L-cysteine biosynthesis in Pedobacter westerhofensis

Class: Amino-acid biosynthesis. Proteins placed by automatic annotation (unreviewed entries).

Other members. Genes: SAMN06265348_111108 (A0A521FCB0)
